Organism: Conchiformibius steedae DSM 2580, genome GCF_014054725.1 (Betaproteobacteria); 17 of 27 orthologous groups of one pathway present.

- FimT, Type IV pilus assembly protein FimT or FimU (COG4970): H3L98_RS10930 (WP_051531960.1, 215 aa)
- GspE, Type II secretion system/type IV pilus assembly ATPase GspE/PulE/PilB (COG2804): H3L98_RS05220 (WP_027021067.1, 559 aa)
- GspF, Type II secretion system/type IV pilus membrane platform protein GspF/PulF/PilC (COG1459): H3L98_RS05215 (WP_027021066.1, 422 aa)
- GspL, Type II secretion system/type IV pilus alignment protein GspL/PulL/PilM (COG4972): H3L98_RS05515 (WP_027021118.1, 377 aa)
- GspM, Type II secretion system/type IV pilus alignment protein GspM/PulM/PilN (COG3166): H3L98_RS05520 (WP_051531938.1, 237 aa)
- GspO, Type II secretion system/type IV prepilin peptidase GspO/PulO/PilD (COG1989): H3L98_RS05210 (WP_027021065.1, 303 aa)
- ComE, Type II secretion system/DNA uptake membrane channel ComE/HofQ (COG4796): H3L98_RS05535 (WP_027021121.1, 712 aa)
- PilO, Type II secretion system/type IV pilus alignment protein PilO (COG3167): H3L98_RS05525 (WP_027021119.1, 213 aa)
- FimV, Type IV pilus assembly protein FimV (COG3170): H3L98_RS08815 (WP_156932231.1, 1176 aa)
- PilA, Type IV pilus major pilin PilA (COG4969): H3L98_RS02365 (WP_027022118.1, 164 aa), H3L98_RS03045 (WP_027022210.1, 169 aa)
- PilE, Type IV pilus minor pilin/pseudopilin PilE (COG4968): H3L98_RS06335 (WP_034332994.1, 154 aa), H3L98_RS07155 (WP_027021403.1, 151 aa), H3L98_RS07160 (WP_051531978.1, 189 aa)
- PilF, Type IV pilus assembly pilotin PilF, contains TPR repeats (COG3063): H3L98_RS08140 (WP_027021578.1, 265 aa)
- PilT, Type IV pilus retraction ATPase PilT/PilU (COG2805): H3L98_RS09400 (WP_027021800.1, 346 aa)
- PilV, Type IV pilus minor pilin/pseudopilin PilV (COG4967): H3L98_RS06350 (WP_051531959.1, 211 aa)
- PilW, Type IV pilus minor pilin/pseudopilin PilW (COG4966): H3L98_RS06345 (WP_027021259.1, 379 aa)
- PilX, Type IV pilus assembly protein PilX (COG4726): H3L98_RS06340 (WP_027021258.1, 192 aa)
- PilY1, Type IV pilus tip-associated adhesin PilY1 (COG3419): H3L98_RS08360 (WP_027021618.1, 1257 aa)
Not found in this genome: EpsS (COG6003), GspC (COG3031), GspD (COG1450), GspN (COG6001), GspO (COG2165), GspS (COG6002), PulJ (COG4795), PilJ (COG6004), PilX2 (COG6006), PilY2 (COG6005)

Pathway or system: Type II secretion/Type IV pili.
